Organism: Octadecabacter antarcticus 307. Proteins placed by automatic annotation (unreviewed entries).

Member: glycine hydroxymethyltransferase (EC 2.1.2.1); D-alanine 2-hydroxymethyltransferase (EC 2.1.2.7). Genes: glyA1 (OAN307_c37120, M9RFG3)
  (6R)-5,10-methylene-5,6,7,8-tetrahydrofolate + glycine + H2O = (6S)-5,6,7,8-tetrahydrofolate + L-serine [RHEA:15481]
  (6R)-5,10-methylene-5,6,7,8-tetrahydrofolate + D-alanine + H2O = 2-methylserine + (6S)-5,6,7,8-tetrahydrofolate [RHEA:10064]
Member: methylenetetrahydrofolate reductase (NADH) (EC 1.5.1.54); methylenetetrahydrofolate reductase [NAD(P)H] (EC 1.5.1.20). Genes: metF (OAN307_c34420, M9R9R9)
  (6S)-5-methyl-5,6,7,8-tetrahydrofolate + NAD(+) = (6R)-5,10-methylene-5,6,7,8-tetrahydrofolate + NADH + H(+) [RHEA:19821]
Member: formate--tetrahydrofolate ligase (EC 6.3.4.3). Genes: fhs (OAN307_c08970, M9R4B7)
  (6S)-5,6,7,8-tetrahydrofolate + formate + ATP = (6R)-10-formyltetrahydrofolate + ADP + phosphate [RHEA:20221]
Member: methylenetetrahydrofolate dehydrogenase (NADP(+)) (EC 1.5.1.5); methenyltetrahydrofolate cyclohydrolase (EC 3.5.4.9). Genes: folD (OAN307_c08980, M9R1W0)
  (6R)-5,10-methylene-5,6,7,8-tetrahydrofolate + NADP(+) = (6R)-5,10-methenyltetrahydrofolate + NADPH [RHEA:22812]
  (6R)-5,10-methenyltetrahydrofolate + H2O = (6R)-10-formyltetrahydrofolate + H(+) [RHEA:23700]

Pathway: tetrahydrofolate interconversion (one-carbon metabolism) in Octadecabacter antarcticus 307.
